A KEGG organism pathway
Organism: Polaromonas naphthalenivorans (Prokaryotes > Bacteria > Betaproteobacteria > Polaromonas)
Derived from the reference map by orthology, which does not show that the pathway is active here.

[Reaction sequence 1]
1. D-Glucose 1-phosphate => dTDP-glucose. dTTP + D-Glucose 1-phosphate <=> Diphosphate + dTDP-glucose (R02328, EC 2.7.7.24). Catalysed by glucose-1-phosphate thymidylyltransferase: Pnap_3489.
2. dTDP-glucose => dTDP-4-oxo-6-deoxy-D-glucose. dTDP-glucose <=> dTDP-4-oxo-6-deoxy-D-glucose + H2O (R06513, EC 4.2.1.46). Catalysed by dTDP-glucose 4,6-dehydratase: Pnap_3491.
3. dTDP-4-oxo-6-deoxy-D-glucose <=> dTDP-4-dehydro-beta-L-rhamnose (R06514, EC 5.1.3.13). Catalysed by dTDP-4-dehydrorhamnose 3,5-epimerase: Pnap_3488.
4. dTDP-4-dehydro-beta-L-rhamnose => dTDP-L-rhamnose. dTDP-L-rhamnose + NADP+ <=> dTDP-4-dehydro-beta-L-rhamnose + NADPH + H+ (R02777, EC 1.1.1.133). Catalysed by dTDP-4-dehydrorhamnose reductase: Pnap_3490.

[Compounds on the reference map, across all species]
D-Glucose 1-phosphate; dTDP-4-dehydro-beta-L-rhamnose; dTDP-glucose; dTDP-6-deoxy-beta-L-talose; dTDP-L-rhamnose; dTDP-4-amino-4,6-dideoxy-D-glucose; dTDP-D-glucuronate; dTDP-3,4-dioxo-2,6-dideoxy-D-glucose; dTDP-D-fucose; dTDP-4-dimethylamino-4,6-dideoxy-5-C-methyl-D-allose; dTDP-4-oxo-5-C-methyl-L-rhamnose; dTDP-4-amino-4,6-dideoxy-5-C-methyl-D-allose; dTDP-4-oxo-6-deoxy-D-glucose; dTDP-3-oxo-6-deoxy-D-glucose; dTDP-3-oxo-4,6-dideoxy-D-glucose; dTDP-3-amino-3,4,6-trideoxy-D-glucose; dTDP-D-desosamine; dTDP-6-deoxy-D-allose; dTDP-3-methyl-4-oxo-2,6-dideoxy-L-allose; dTDP-L-mycarose; Maltol; dTDP-L-megosamine; dTDP-L-olivose; dTDP-L-oleandrose; dTDP-4-oxo-2,6-dideoxy-D-glucose; dTDP-3-amino-3,6-dideoxy-D-glucose; dTDP-4-oxo-6-deoxy-D-allose; dTDP-4-oxo-2,6-dideoxy-L-mannose; dTDP-4-oxo-2,6-dideoxy-D-allose; dTDP-D-mycaminose; dTDP-3-amino-2,3,6-trideoxy-4-keto-D-glucose; dTDP-5-dimethyl-L-lyxose; dTDP-3-oxo-2,6-dideoxy-D-glucose; dTDP-2,6-dideoxy-D-kanosamine; dTDP-D-angolosamine; dTDP-4-oxo-2,3,6-trideoxy-D-glucose; dTDP-4-amino-2,3,4,6-tetradeoxy-D-glucose; dTDP-D-forosamine; dTDP-3-methyl-4-oxo-2,6-dideoxy-D-glucose; dTDP-3-amino-3,6-dideoxy-alpha-D-galactopyranose; dTDP-3-dimethylamino-3,6-dideoxy-alpha-D-galactopyranose; dTDP-3-dehydro-6-deoxy-alpha-D-galactopyranose; dTDP-3-acetamido-3,6-dideoxy-alpha-D-galactopyranose; dTDP-alpha-D-fucofuranose; dTDP-3-O-methyl-4-oxo-2,6-dideoxy-L-mannose; dTDP-3-N,N-dimethylamino-2,3,6-trideoxy-4-keto-D-glucose; dTDP-3-N,N-dimethylamino-4-oxo-2,3,6-trideoxy-L-allose; dTDP-4-hydroxyamino-4,6-dideoxy-alpha-D-glucose; dTDP-4-deoxy-4-thio-alpha-D-digitoxose; dTDP-3-O-methyl-beta-L-rhamnose; dTDP-4-oxo-alpha-D-xylose; dTDP-4-oxo-2-deoxy-alpha-D-pentos-2-ene; dTDP-4-oxo-2-deoxy-beta-L-xylose; dTDP-4-amino-2,4-dideoxy-beta-L-xylose; dTDP-4-methylamino-2,4-dideoxy-beta-L-xylose; dTDP-4-ethylamino-3-O-methyl-2,4-dideoxy-L-threo-pentopyranose; dTDP-3-methyl-4-oxo-alpha-D-ribopyranose; dTDP-madurosamine

This pathway is Polyketide sugar unit biosynthesis - Polaromonas naphthalenivorans.
KEGG pathway pna00523
Class: Metabolism > Metabolism of terpenoids and polyketides

[Modules complete in this genome]
- dTDP-L-Rha biosynthesis, Glc-1P => dTDP-L-Rha (M00793)

[Related pathways]
- Novobiocin biosynthesis; Amino sugar and nucleotide sugar metabolism; Streptomycin biosynthesis
